A KEGG organism pathway
Organism: Prunus dulcis (almond) (Eukaryotes > Plants > Eudicots > Rose family)
Derived from the reference map by orthology, which does not show that the pathway is active here.
Only part of this genome's gene assignments is listed here.

Reaction sequence 1 (genes listed for only part of it)
1. D-Galactose <=> alpha-D-Galactose (R10619, EC 5.1.3.3). Catalysed by aldose 1-epimerase: 117622510, 117626957, 117628091.
2. alpha-D-Galactose => alpha-D-Galactose 1-phosphate. Reaction R01092.
3. alpha-D-Galactose 1-phosphate + UDP-glucose <=> UDP-alpha-D-galactose + D-Glucose 1-phosphate. UDP-glucose + alpha-D-Galactose 1-phosphate <=> D-Glucose 1-phosphate + UDP-alpha-D-galactose (R00955, EC 2.7.7.12). Catalysed by UDPglucose--hexose-1-phosphate uridylyltransferase: 117634397.
4. UDP-alpha-D-galactose <=> UDP-glucose. UDP-glucose <=> UDP-alpha-D-galactose (R00291, EC 5.1.3.2). Catalysed by UDP-glucose 4-epimerase: 117627652, 117628664.

Further reactions
  D-Tagatose 6-phosphate <=> D-Tagatose 1,6-bisphosphate. D-Tagatose 6-phosphate + ATP <=> D-Tagatose 1,6-bisphosphate + ADP (R03236, EC 2.7.1.11). Catalysed by 6-phosphofructokinase 1: 117614132, 117619415, 117621295, 117624042, 117632073, 117633866.
  D-Tagatose 6-phosphate <=> D-Tagatose 1,6-bisphosphate. CTP + D-Tagatose 6-phosphate <=> CDP + D-Tagatose 1,6-bisphosphate (R03237, EC 2.7.1.11). Catalysed by 6-phosphofructokinase 1: 117614132, 117619415, 117621295, 117624042, 117632073, 117633866.
  D-Tagatose 6-phosphate <=> D-Tagatose 1,6-bisphosphate. UTP + D-Tagatose 6-phosphate <=> UDP + D-Tagatose 1,6-bisphosphate (R03238, EC 2.7.1.11). Catalysed by 6-phosphofructokinase 1: 117614132, 117619415, 117621295, 117624042, 117632073, 117633866.
  D-Tagatose 6-phosphate <=> D-Tagatose 1,6-bisphosphate. ITP + D-Tagatose 6-phosphate <=> IDP + D-Tagatose 1,6-bisphosphate (R03239, EC 2.7.1.11). Catalysed by 6-phosphofructokinase 1: 117614132, 117619415, 117621295, 117624042, 117632073, 117633866.
  alpha-D-Galactose 1-phosphate <=> UDP-alpha-D-galactose. UTP + alpha-D-Galactose 1-phosphate <=> Diphosphate + UDP-alpha-D-galactose (R00502, EC 2.7.7.64). Catalysed by UDP-sugar pyrophosphorylase: 117614229.
  Lactose => alpha-D-Glucose + D-Galactose. Lactose + H2O <=> alpha-D-Glucose + D-Galactose (R01678, EC 3.2.1.23). Catalysed by beta-galactosidase: 117613041, 117617643, 117617755; beta-galactosidase: 117621524.
  alpha-D-Glucose <=> alpha-D-Glucose 6-phosphate. ATP + alpha-D-Glucose <=> ADP + alpha-D-Glucose 6-phosphate (R01786, EC 2.7.1.1). Catalysed by hexokinase: 117615931, 117621533, 117624487, 117633717.
  Galactan => D-Galactose. Galactan + H2O <=> D-Galactose + Galactan (R01105, EC 3.2.1.23). Catalysed by beta-galactosidase: 117613041, 117617643, 117617755.
  UDP-alpha-D-galactose => alpha-D-Galactosyl-(1->3)-1D-myo-inositol. UDP-alpha-D-galactose + myo-Inositol <=> UDP + alpha-D-Galactosyl-(1->3)-1D-myo-inositol (R01192, EC 2.4.1.123). Catalysed by inositol 3-alpha-galactosyltransferase: 117615142, 117621604, 117632705, 117638687.
  alpha-D-Galactosyl-(1->3)-1D-myo-inositol <=> D-Galactose + myo-Inositol. alpha-D-Galactosyl-(1->3)-1D-myo-inositol + H2O <=> myo-Inositol + D-Galactose (R01194, EC 3.2.1.22). Catalysed by alpha-galactosidase: 117617424, 117624656, 117635349.
  Sucrose + alpha-D-Galactosyl-(1->3)-1D-myo-inositol => Raffinose. alpha-D-Galactosyl-(1->3)-1D-myo-inositol + Sucrose <=> myo-Inositol + Raffinose (R02411, EC 2.4.1.82). Catalysed by raffinose synthase: 117621444, 117631389, 117635061, 117635994.
  Raffinose => Sucrose. Raffinose + H2O <=> D-Galactose + Sucrose (R01103, EC 3.2.1.22). Catalysed by alpha-galactosidase: 117617424, 117624656, 117635349.
  Sucrose => D-Glucose + D-Fructose. Sucrose + H2O <=> D-Fructose + D-Glucose (R00801, EC 3.2.1.20, 3.2.1.26). Catalysed by alpha-glucosidase: 117624657, 117626362; beta-fructofuranosidase: 117620396, 117621534, 117623541, 117627402, 117633860, 117634246, 117634769, 117635028; beta-fructofuranosidase: 117617590, 117618025, 117618091, 117618561, 117618571, 117623193, 117629226, 117630790, 117631262, 117637777.
  Raffinose => Melibiose. Raffinose + H2O <=> Melibiose + D-Fructose (R02410, EC 3.2.1.26). Catalysed by beta-fructofuranosidase: 117620396, 117621534, 117623541, 117627402, 117633860, 117634246, 117634769, 117635028; beta-fructofuranosidase: 117617590, 117618025, 117618091, 117618561, 117618571, 117623193, 117629226, 117630790, 117631262, 117637777.
  Melibiose => D-Galactose + D-Glucose. Melibiose + H2O <=> D-Galactose + D-Glucose (R01101, EC 3.2.1.22). Catalysed by alpha-galactosidase: 117617424, 117624656, 117635349.
  Raffinose => Stachyose. alpha-D-Galactosyl-(1->3)-1D-myo-inositol + Raffinose <=> myo-Inositol + Stachyose (R03418, EC 2.4.1.67). Catalysed by stachyose synthetase: 117623178, 117635858.
  Stachyose => D-Galactose + Raffinose. Stachyose + H2O <=> Raffinose + D-Galactose (R03634, EC 3.2.1.22). Catalysed by alpha-galactosidase: 117617424, 117624656, 117635349.
  Stachyose => D-Gal alpha 1->6D-Gal alpha 1->6D-Glucose. Stachyose + H2O <=> D-Gal alpha 1->6D-Gal alpha 1->6D-Glucose + D-Fructose (R03635, EC 3.2.1.26). Catalysed by beta-fructofuranosidase: 117620396, 117621534, 117623541, 117627402, 117633860, 117634246, 117634769, 117635028; beta-fructofuranosidase: 117617590, 117618025, 117618091, 117618561, 117618571, 117623193, 117629226, 117630790, 117631262, 117637777.
  D-Gal alpha 1->6D-Gal alpha 1->6D-Glucose => Melibiose + D-Galactose. D-Gal alpha 1->6D-Gal alpha 1->6D-Glucose + H2O <=> D-Galactose + Melibiose (R05549, EC 3.2.1.22). Catalysed by alpha-galactosidase: 117617424, 117624656, 117635349.
  D-Glucose 1-phosphate <=> UDP-glucose. UTP + D-Glucose 1-phosphate <=> Diphosphate + UDP-glucose (R00289, EC 2.7.7.64, 2.7.7.9). Catalysed by UTP--glucose-1-phosphate uridylyltransferase: 117618865, 117621259; UDP-sugar pyrophosphorylase: 117614229.
  D-Glucose 1-phosphate <=> alpha-D-Glucose 6-phosphate (R00959, EC 5.4.2.2). Catalysed by phosphoglucomutase: 117617771, 117628789.
  3-beta-D-Galactosyl-sn-glycerol <=> Glycerol + D-Galactose. 3-beta-D-Galactosyl-sn-glycerol + H2O <=> D-Galactose + Glycerol (R01104, EC 3.2.1.22). Catalysed by alpha-galactosidase: 117617424, 117624656, 117635349.
  Epimelibiose <=> D-Mannose + D-Galactose. Epimelibiose + H2O <=> D-Mannose + D-Galactose (R01329, EC 3.2.1.22). Catalysed by alpha-galactosidase: 117617424, 117624656, 117635349.
  Melibiitol <=> D-Sorbitol + D-Galactose. Melibiitol + H2O <=> D-Sorbitol + D-Galactose (R02926, EC 3.2.1.22). Catalysed by alpha-galactosidase: 117617424, 117624656, 117635349.

The pathway described above: Galactose metabolism - Prunus dulcis (almond)
KEGG pathway pdul00052
Class: Metabolism > Carbohydrate metabolism
